Nitrogen metabolism in Trichodelitschia bisporula

Class: Energy metabolism. Proteins placed by automatic annotation (unreviewed entries).

Member: glutamate synthase (NADH) (EC 1.4.1.14). Genes: EJ06DRAFT_559340 (A0A6G1HN14)
  2 L-glutamate + NAD(+) = L-glutamine + 2-oxoglutarate + NADH + H(+) [RHEA:13753]
